A KEGG organism pathway
Organism: Candidatus Electronema aureum (Prokaryotes > Bacteria > Thermodesulfobacteriota > Electronema)
Projected from a reference pathway through KEGG orthologs, so not all of it need apply to this organism.
Only part of this genome's gene assignments is listed here.

Reaction sequence 1 (genes listed for only part of it)
1) Chorismate => Anthranilate. Chorismate + Ammonia <=> Anthranilate + Pyruvate + H2O (R00985, EC 4.1.3.27). Catalysed by anthranilate synthase component I: trpE (LDFHOB_03990). Alternatively: Chorismate + L-Glutamine <=> Anthranilate + Pyruvate + L-Glutamate (R00986, EC 4.1.3.27). Catalysed by anthranilate synthase component I: trpE.
2) Anthranilate <=> N-(5-Phospho-D-ribosyl)anthranilate. Reaction R01073.
3) N-(5-Phospho-D-ribosyl)anthranilate <=> 1-(2-Carboxyphenylamino)-1-deoxy-D-ribulose 5-phosphate. Reaction R03509.
4) 1-(2-Carboxyphenylamino)-1-deoxy-D-ribulose 5-phosphate <=> Indoleglycerol phosphate. 1-(2-Carboxyphenylamino)-1-deoxy-D-ribulose 5-phosphate <=> Indoleglycerol phosphate + CO2 + H2O (R03508, EC 4.1.1.48). Catalysed by indole-3-glycerol phosphate synthase: trpC (LDFHOB_05900).
5) Indoleglycerol phosphate <=> L-Tryptophan. L-Serine + Indoleglycerol phosphate <=> L-Tryptophan + D-Glyceraldehyde 3-phosphate + H2O (R02722, EC 4.2.1.20). Catalysed by tryptophan synthase alpha chain: trpA (LDFHOB_11345).

Further reactions
2-Dehydro-3-deoxy-D-arabino-heptonate 7-phosphate => 3-Dehydroquinate. 2-Dehydro-3-deoxy-D-arabino-heptonate 7-phosphate <=> 3-Dehydroquinate + Orthophosphate (R03083, EC 4.2.3.4). Catalysed by 3-dehydroquinate synthase: aroB (LDFHOB_05955).
Shikimate 3-phosphate <=> 5-O-(1-Carboxyvinyl)-3-phosphoshikimate. Phosphoenolpyruvate + Shikimate 3-phosphate <=> Orthophosphate + 5-O-(1-Carboxyvinyl)-3-phosphoshikimate (R03460, EC 2.5.1.19). Catalysed by 3-phosphoshikimate 1-carboxyvinyltransferase: aroA (LDFHOB_14310).
5-O-(1-Carboxyvinyl)-3-phosphoshikimate => Chorismate. 5-O-(1-Carboxyvinyl)-3-phosphoshikimate <=> Chorismate + Orthophosphate (R01714, EC 4.2.3.5). Catalysed by chorismate synthase: aroC (LDFHOB_08805).
Chorismate <=> Prephenate (R01715, EC 5.4.99.5). Catalysed by chorismate mutase / prephenate dehydratase: pheA (LDFHOB_00675).
Prephenate => Phenylpyruvate. Prephenate <=> Phenylpyruvate + H2O + CO2 (R01373, EC 4.2.1.51). Catalysed by chorismate mutase / prephenate dehydratase: pheA.
L-Arogenate => L-Phenylalanine. L-Arogenate <=> L-Phenylalanine + H2O + CO2 (R00691, EC 4.2.1.51). Catalysed by chorismate mutase / prephenate dehydratase: pheA.
Indoleglycerol phosphate <=> Indole. Indoleglycerol phosphate <=> Indole + D-Glyceraldehyde 3-phosphate (R02340, EC 4.2.1.20). Catalysed by tryptophan synthase alpha chain: trpA.
Indole => L-Tryptophan. L-Serine + Indole <=> L-Tryptophan + H2O (R00674, EC 4.2.1.20). Catalysed by tryptophan synthase alpha chain: trpA.

Name of this pathway: Phenylalanine, tyrosine and tryptophan biosynthesis - Candidatus Electronema aureum
KEGG pathway eaq00400
Class: Metabolism > Amino acid metabolism

Modules complete in this genome
Shikimate pathway, phosphoenolpyruvate + erythrose-4P => chorismate (M00022)
Tryptophan biosynthesis, chorismate => tryptophan (M00023)
